MapMan bin: Coenzyme metabolism > prenylquinone biosynthesis > 4-hydroxybenzoate biosynthesis
Species: Tarenaya hassleriana
Database: MapMan bin assignment (PLAZA 5.0)
Identifier: 7.8.1
Parent bin: Coenzyme metabolism > prenylquinone biosynthesis
Child terms with annotated genes: Coenzyme metabolism > prenylquinone biosynthesis > 4-hydroxybenzoate biosynthesis > p-coumarate:CoA ligase (4CL) (3)

Coenzyme metabolism > prenylquinone biosynthesis > 4-hydroxybenzoate biosynthesis > p-coumarate:CoA ligase (4CL) (3):
- THA.LOC104815164
- THA.LOC104821776
- THA.LOC104817929
